Organism: Paenibacillus nanensis. Proteins placed by automatic annotation (unreviewed entries).

Sub-pathway: FAD from FMN
Step 1 of 1: FAD synthase (EC 2.7.7.2); riboflavin kinase (EC 2.7.1.26). Genes: D3P08_15295 (A0A3A1V2H5)
  FMN + ATP + H(+) = FAD + diphosphate [RHEA:17237]
  riboflavin + ATP = FMN + ADP + H(+) [RHEA:14357]

Pathway: FAD biosynthesis (cofactor biosynthesis) in Paenibacillus nanensis.
